Alpha-ribazole biosynthesis in Mycobacterium paraseoulense

Class: Nucleoside biosynthesis. Proteins placed by automatic annotation (unreviewed entries).

Sub-pathway: alpha-ribazole from 5,6-dimethylbenzimidazole
Step 1 of 2: nicotinate-nucleotide--dimethylbenzimidazole phosphoribosyltransferase (EC 2.4.2.21). Genes: cobT (BST39_15585, A0A1X0I970)
  5,6-dimethylbenzimidazole + nicotinate beta-D-ribonucleotide = alpha-ribazole 5'-phosphate + nicotinate + H(+) [RHEA:11196]
